Pathway: Glycerolipid metabolism - Pseudogulbenkiania sp. NH8B
KEGG pathway pse00561
Organism: Pseudogulbenkiania sp. NH8B (Prokaryotes > Bacteria > Betaproteobacteria > Pseudogulbenkiania)
Derived from the reference map by orthology, which does not show that the pathway is active here.
Class: Metabolism > Lipid metabolism

Reactions
* 1-Acyl-sn-glycerol 3-phosphate => Phosphatidate. Phosphatidate + CoA <=> 1-Acyl-sn-glycerol 3-phosphate + Acyl-CoA (R02241, EC 2.3.1.51). Catalysed by 1-acyl-sn-glycerol-3-phosphate acyltransferase: NH8B_0851, NH8B_3582.
* Glycerol => sn-Glycerol 3-phosphate. ATP + Glycerol <=> ADP + sn-Glycerol 3-phosphate (R00847, EC 2.7.1.30). Catalysed by glycerol kinase: glpK (NH8B_0091).
* Acyl phosphate + sn-Glycerol 3-phosphate => 1-Acyl-sn-glycerol 3-phosphate. Acyl phosphate + sn-Glycerol 3-phosphate <=> 1-Acyl-sn-glycerol 3-phosphate + Orthophosphate (R12241, EC 2.3.1.275). Catalysed by acyl phosphate:glycerol-3-phosphate acyltransferase: NH8B_0659.
* 1,2-Diacyl-sn-glycerol => Phosphatidate. ATP + 1,2-Diacyl-sn-glycerol <=> ADP + Phosphatidate (R02240, EC 2.7.1.107). Catalysed by diacylglycerol kinase (ATP): NH8B_0278.
* 1,2-Diacyl-sn-glycerol => 1,2-Diacyl-3-alpha-D-glucosyl-sn-glycerol. UDP-glucose + 1,2-Diacyl-sn-glycerol <=> UDP + 1,2-Diacyl-3-alpha-D-glucosyl-sn-glycerol (R10850, EC 2.4.1.337). Catalysed by 1,2-diacylglycerol 3-alpha-glucosyltransferase/glucuronosyltransferase: NH8B_3649.
* D-Glycerate => 2-Phospho-D-glycerate. D-Glycerate + ATP <=> 2-Phospho-D-glycerate + ADP (R08572, EC 2.7.1.165). Catalysed by glycerate 2-kinase: glxK (NH8B_3177); glycerate 2-kinase: NH8B_0252.
* Acyl-[acyl-carrier protein] => Acyl phosphate. Acyl-[acyl-carrier protein] + Orthophosphate <=> Acyl phosphate + Acyl-carrier protein (R12240, EC 2.3.1.274). Catalysed by phosphate acyltransferase: plsX (NH8B_3240).
